# External stimuli response > temperature > cold response

Organism: Panicum hallii
Source: MapMan bin assignment (PLAZA 5.0)

External stimuli response > temperature > cold response > cold sensor (COLD1) (1):
Pahal.7G278100

External stimuli response > temperature > cold response > cold-responsive mRNA chaperone (CSD) (3):
Pahal.4G314500, Pahal.1G016100, Pahal.7G303100

External stimuli response > temperature > cold response > cold-responsive protein kinase (CRPK) (5):
Pahal.1G047500, Pahal.3G494600, Pahal.4G046100, Pahal.6G063100, Pahal.7G294100

External stimuli response > temperature > cold response > ICE-CBF cold acclimation transcriptional cascade (2):
Pahal.8G191900, Pahal.5G032700

Identifier: 26.4.3
Parent bin: External stimuli response > temperature
Child terms with annotated genes: External stimuli response > temperature > cold response > cold sensor (COLD1) (1); External stimuli response > temperature > cold response > cold-responsive mRNA chaperone (CSD) (3); External stimuli response > temperature > cold response > cold-responsive protein kinase (CRPK) (5); External stimuli response > temperature > cold response > ICE-CBF cold acclimation transcriptional cascade (2)
